Organism: Pelecanoides urinatrix. Proteins placed by automatic annotation (unreviewed entries).

Sub-pathway: XMP from IMP
Step 1 of 1: IMP dehydrogenase (EC 1.1.1.205). Genes: Impdh2 (PELURI_R11275, A0A7L3BHA0)
  IMP + NAD(+) + H2O = XMP + NADH + H(+) [RHEA:11708]

Pathway: XMP biosynthesis via de novo pathway (purine metabolism) in Pelecanoides urinatrix.
